EMBL GEMs Alteribacillus bidgolensis P4B CCM 7963 CECT 7998 DSM 25260 IBRC M 10614 KCTC 13821: Nucleotide Metabolism
Organism: Alteribacillus bidgolensis P4B CCM 7963 CECT 7998 DSM 25260 IBRC M 10614 KCTC 13821
3 reactions and 3 genes.
The model file names no subsystems; reactions are grouped by the subsystem or pathway that their identifiers have in BiGG, VMH, KEGG or MetaCyc, so a group may be only a fragment of its pathway.

1. Adenylate kinase (Inorganic triphosphate), EC 2.7.4.3
   AMP + Inorganic triphosphate ⇌ ADP + Diphosphate  (cytosol)
   Genes: WP_091587278.1

2. CTP synthase  NH3, EC 6.3.4.2
   ATP + Ammonium + UTP → ADP + CTP + 2 H+ + Phosphate  (cytosol)
   Genes: WP_091586539.1

3. 5-Methylcytosine aminohydrolase, EC 3.5.4.1
   H+ + H2O + 5-Methylcytosine ⇌ Ammonium + Thymine  (cytosol)
   Genes: WP_091586300.1

Genes: WP_091587278.1, WP_091586539.1, WP_091586300.1